L-tryptophan degradation via kynurenine pathway in Mucor ambiguus

Class: Amino-acid degradation. Proteins placed by automatic annotation (unreviewed entries).

Sub-pathway: L-kynurenine from L-tryptophan
Step 2 of 2: arylformamidase (EC 3.5.1.9). Genes: MAM1_0370c10110 (A0A0C9N3E4)
  N-formyl-L-kynurenine + H2O = L-kynurenine + formate + H(+) [RHEA:13009]
